Complex: Predicted complex FAM86B1-FAM86C1P-SEPHS2-ZBTB39
Organism: Homo sapiens
Complex Portal accession: CPX-24869

Components:
ZBTB39 (Zinc finger and BTB domain-containing protein 39, UniProt O15060)
FAM86B1 (Putative protein N-methyltransferase FAM86B1, UniProt Q8N7N1)
SEPHS2 (Selenide, water dikinase 2, UniProt Q99611)
FAM86C1P (Putative protein FAM86C1P, UniProt Q9NVL1)

hu.MAP: huMAP3_14907.1
Evidence: machine learning method evidence used in automatic assertion (ECO:0008004)